One subsystem of Gut microbiome atlas model msp_0590, a genome-scale metabolic model of unclassified Parabacteroides (metagenomic species pangenome msp_0590): 4 reactions.
The model file names no subsystems; reactions are grouped by the subsystem or pathway that their identifiers have in BiGG, VMH, KEGG or MetaCyc, so a group may be only a fragment of its pathway.

1. (R)-2-Methyl-3-oxopropanoyl-CoA CoA-carbonylmutase, EC 5.4.99.2
   L-methylmalonyl-CoA <-> Succinyl-CoA  (cytosol)

2. (R)-2-Methyl-3-oxopropanoyl-CoA 2-epimerase, EC 5.1.99.1
   L-methylmalonyl-CoA <-> D-methylmalonyl-CoA  (cytosol)

3. (S)-Methylmalonate semialdehyde:NAD+ oxidoreductase, EC 1.2.1.3
   H2O + NAD + 3-Oxo-2-methylpropanoate -> NADH + 2 H+ + Methylmalonate  (cytosol)

4. 3-Methylbutanoyl-CoA:(acceptor) 2,3-oxidoreductase, EC 1.3.99.3, 1.3.99.10
   FADH2 + Dimethylacryloyl-CoA -> FAD + Isovaleryl-CoA  (cytosol)

Subsystem: Valine, leucine and isoleucine degradation